Organism: Citreimonas salinaria. Proteins placed by automatic annotation (unreviewed entries).

Sub-pathway: malonyl-CoA from acetyl-CoA
Step 1 of 1: biotin carboxylase (EC 6.3.4.14). Genes: SAMN05444340_107135 (A0A1H3JNK0)
  N(6)-biotinyl-L-lysyl-[protein] + hydrogencarbonate + ATP = N(6)-carboxybiotinyl-L-lysyl-[protein] + ADP + phosphate + H(+) [RHEA:13501]
Step 1 of 1: acetyl-CoA carboxytransferase (EC 2.1.3.15). Genes: accA (SAMN05444340_104208, A0A1H3HWF7), accD (SAMN05444340_11175, A0A1H3L3U8)
  N(6)-carboxybiotinyl-L-lysyl-[protein] + acetyl-CoA = N(6)-biotinyl-L-lysyl-[protein] + malonyl-CoA [RHEA:54728]

Pathway: malonyl-CoA biosynthesis (lipid metabolism) in Citreimonas salinaria.
